Pathway: Carotenoid biosynthesis - Brucella sp. 2002734562
KEGG pathway bru00906
Organism: Brucella sp. 2002734562 (Prokaryotes > Bacteria > Alphaproteobacteria > Brucella)
Derived from the reference map by orthology, which does not show that the pathway is active here.
Class: Metabolism > Metabolism of terpenoids and polyketides

[Reactions]
Geranylgeranyl diphosphate => Prephytoene diphosphate. 2 Geranylgeranyl diphosphate <=> Diphosphate + Prephytoene diphosphate (R02065, EC 2.5.1.32). Catalysed by 15-cis-phytoene synthase: BFS01_04340.
Prephytoene diphosphate => 15-cis-Phytoene. Prephytoene diphosphate <=> Diphosphate + 15-cis-Phytoene (R04218, EC 2.5.1.32). Catalysed by 15-cis-phytoene synthase: BFS01_04340.
Prephytoene diphosphate => 15-cis-Phytoene. Prephytoene diphosphate <=> all-trans-Phytoene + Diphosphate (R07270, EC 2.5.1.32). Catalysed by 15-cis-phytoene synthase: BFS01_04340.
